Glyoxylate cycle in Hymenobacter perfusus

Class: Carbohydrate metabolism. Proteins placed by automatic annotation (unreviewed entries).

Sub-pathway: (S)-malate from isocitrate
Step 2 of 2: malate synthase (EC 2.3.3.9). Genes: aceB (EI293_00575, A0A428KGZ1)
  glyoxylate + acetyl-CoA + H2O = (S)-malate + CoA + H(+) [RHEA:18181]
